Teichoic acid biosynthesis - Minicystis rosea
KEGG pathway mrm00552
Organism: Minicystis rosea (Prokaryotes > Bacteria > Myxococcota > Minicystis)
Projected from a reference pathway through KEGG orthologs, so not all of it need apply to this organism.
Class: Metabolism > Glycan biosynthesis and metabolism

Reactions
- di-trans,poly-cis-Undecaprenyl diphosphate => di-trans,poly-cis-Undecaprenyl phosphate. di-trans,poly-cis-Undecaprenyl diphosphate + H2O <=> di-trans,poly-cis-Undecaprenyl phosphate + Orthophosphate (R05627, EC 3.6.1.27). Catalysed by undecaprenyl-diphosphatase: A7982_13358, A7982_09855.
- UDP-N-acetyl-D-glucosamine + di-trans,poly-cis-Undecaprenyl phosphate => N-Acetyl-alpha-D-glucosaminyl-diphospho-ditrans,octacis-undecaprenol. UDP-N-acetyl-D-glucosamine + di-trans,poly-cis-Undecaprenyl phosphate <=> N-Acetyl-alpha-D-glucosaminyl-diphospho-ditrans,octacis-undecaprenol + UMP (R12859, EC 2.7.8.33). Catalysed by UDP-GlcNAc:undecaprenyl-phosphate/decaprenyl-phosphate GlcNAc-1-phosphate transferase: A7982_07419.
- UDP-D-glucose + 1,2-Diacyl-sn-glycerol => beta-Glc-DAG. UDP-D-glucose + 1,2-Diacyl-sn-glycerol <=> UDP + beta-Glc-DAG (R12898, EC 2.4.1.315). Catalysed by processive 1,2-diacylglycerol beta-glucosyltransferase: A7982_08300.
- UDP-D-glucose + beta-Glc-DAG => Glc2-DAG. UDP-D-glucose + beta-Glc-DAG <=> UDP + Glc2-DAG (R12899, EC 2.4.1.315). Catalysed by processive 1,2-diacylglycerol beta-glucosyltransferase: A7982_08300.
